Organism: Homo sapiens

Predicted complexes listed under this subunit:
TOX3, [this subunit] [hu.MAP3]
TOX3, [this subunit], EPB41L4A [hu.MAP3]

Subunit: TTC29